DTDP-L-rhamnose biosynthesis in Phreatobacter stygius

Class: Carbohydrate biosynthesis. Proteins placed by automatic annotation (unreviewed entries).

Member: dTDP-4-dehydrorhamnose 3,5-epimerase (EC 5.1.3.13). Genes: rfbC (E8M01_19710, A0A4D7B869)
  dTDP-4-dehydro-6-deoxy-alpha-D-glucose = dTDP-4-dehydro-beta-L-rhamnose [RHEA:16969]
Member: dTDP-4-dehydrorhamnose reductase (EC 1.1.1.133). Genes: E8M01_02300 (A0A4D7AQA9), rfbD (E8M01_19720, A0A4D7B4Z1)
  dTDP-beta-L-rhamnose + NADP(+) = dTDP-4-dehydro-beta-L-rhamnose + NADPH + H(+) [RHEA:21796]
